Organism: Thomasclavelia ramosa DSM 1402. Proteins placed by automatic annotation (unreviewed entries).

Member: tRNA (guanine(46)-N(7))-methyltransferase (EC 2.1.1.33). Genes: trmB (CLORAM_02468, B0N785)
  guanosine(46) in tRNA + S-adenosyl-L-methionine = N(7)-methylguanosine(46) in tRNA + S-adenosyl-L-homocysteine [RHEA:42708]

Pathway: N(7)-methylguanine-tRNA biosynthesis (trna modification) in Thomasclavelia ramosa DSM 1402.
